# Carbapenem biosynthesis - Candidatus Methylopumilus turicensis
KEGG pathway mbac00332
Organism: Candidatus Methylopumilus turicensis (Prokaryotes > Bacteria > Betaproteobacteria > Methylopumilus)
Projected from a reference pathway through KEGG orthologs, so not all of it need apply to this organism.
Class: Metabolism > Biosynthesis of other secondary metabolites

Carbapenems are broad-spectrum beta-lactam antibiotics, which are often considered as the antibiotics of last resort. A naturally occurring carbapenem, thienamycin, was first discovered in Streptomyces cattleya. This diagram shows how a simple carbapenem, carbapenem-3-carboxylate, is synthesized from malonyl-CoA and pyrroline-5-carboxylate. For structurally complex carbapenems, such as thienamycin, olivanic acid, epi-thienamycin and carbapenems of the OA-6129 group, uncertainty remains about the mechanism and timing for the inversion of the C-5 carbapenam bridgehead, the desaturation of the C-2/C-3 bond and the attachment of the C-2 and C-6 side chains.

Reactions:
- L-Glutamate => L-Glutamyl 5-phosphate. ATP + L-Glutamate <=> ADP + L-Glutamyl 5-phosphate (R00239, EC 2.7.2.11). Catalysed by glutamate 5-kinase: proB (BN1209_1488).
- L-Glutamyl 5-phosphate => L-Glutamate 5-semialdehyde. L-Glutamate 5-semialdehyde + Orthophosphate + NADP+ <=> L-Glutamyl 5-phosphate + NADPH + H+ (R03313, EC 1.2.1.41). Catalysed by glutamate-5-semialdehyde dehydrogenase: proA (BN1209_0398).
